# Base excision repair - Halorhabdus sp. BNX81
KEGG pathway habn03410
Organism: Halorhabdus sp. BNX81 (Prokaryotes > Archaea > Methanobacteriota > Halorhabdus)
Derived from the reference map by orthology, which does not show that the pathway is active here.
Class: Genetic Information Processing > Replication and repair

Base excision repair (BER) is the predominant DNA damage repair pathway for the processing of small base lesions, derived from oxidation and alkylation damages. BER is normally defined as DNA repair initiated by lesion-specific DNA glycosylases and completed by either of the two sub-pathways: short-patch BER where only one nucleotide is replaced and long-patch BER where 2-13 nucleotides are replaced. Each sub-pathway of BER relies on the formation of protein complexes that assemble at the site of the DNA lesion and facilitate repair in a coordinated fashion. This process of complex formation appears to provide an increase in specificity and efficiency to the BER pathway, thereby facilitating the maintenance of genome integrity by preventing the accumulation of highly toxic repair intermediates.

## Genes
nfo (HBNXHr_2152): Endonuclease IV [K01151; EC 3.1.21.2]
alkA2 (HBNXHr_1276): DNA-3-methyladenine glycosylase II [K01247; EC 3.2.2.21]
ligA (HBNXHr_0965): NAD-dependent DNA ligase [K01972; EC 6.5.1.2]
mutY (HBNXHr_1626): A/G-specific DNA glycosylase [K03575; EC 3.2.2.31]
alkA (HBNXHr_0779): 3-methyladenine DNA glycosylase/8-oxoguanine DNAglycosylase [K03660; EC 3.2.2.-, 4.2.99.18]
fen1 (HBNXHr_2039): Flap endonuclease-1 [K04799; EC 3.1.-.-]
dnaN (HBNXHr_2802): proliferating cell nuclear antigen [K04802]
recJ (HBNXHr_0675): single-stranded-DNA-specific exonuclease [K07462; EC 3.1.-.-]
nth (HBNXHr_0999): Endonuclease III [K10773; EC 3.2.2.-, 4.2.99.18]
nth2 (HBNXHr_1862): Endonuclease III [K10773; EC 3.2.2.-, 4.2.99.18]
ugd (HBNXHr_1498): Uracil-DNA glycosylase [K21929; EC 3.2.2.27]
udg (HBNXHr_1593): Uracil-DNA glycosylase [K21929; EC 3.2.2.27]
